Organism: Populus trichocarpa
Source: PlantGSEA

Genes (9):
Potri.006G188000, Potri.006G262100, Potri.008G181000, Potri.008G213500, Potri.010G001000, Potri.010G053100, Potri.015G136000, Potri.018G021300, Potri.018G111300

Gene list: KEGG_TWO-COMPONENT_RESPONSE_REGULATOR_ARR-B_FAMILY
two-component response regulator ARR-B family
